A KEGG organism pathway
Organism: Imperialibacter sp. tig00000051 (Prokaryotes > Bacteria > Bacteroidota > Imperialibacter)
The steps and any description are KEGG's general ones. This genome's genes are matched to them by orthology.
Only part of this genome's gene assignments is listed here.

Reaction sequence 1 (genes listed for only part of it):
1) L-Aspartate => 4-Phospho-L-aspartate. ATP + L-Aspartate <=> ADP + 4-Phospho-L-aspartate (R00480, EC 2.7.2.4). Catalysed by bifunctional aspartokinase / homoserine dehydrogenase 1: thrA (ACMVP2_09395).
2) 4-Phospho-L-aspartate => L-Aspartate 4-semialdehyde. Reaction R02291.
3) L-Aspartate 4-semialdehyde => (2S,4S)-4-Hydroxy-2,3,4,5-tetrahydrodipicolinate. L-Aspartate 4-semialdehyde + Pyruvate <=> (2S,4S)-4-Hydroxy-2,3,4,5-tetrahydrodipicolinate + H2O (R10147, EC 4.3.3.7). Catalysed by 4-hydroxy-tetrahydrodipicolinate synthase: ACMVP2_12030.
4) (2S,4S)-4-Hydroxy-2,3,4,5-tetrahydrodipicolinate => 2,3,4,5-Tetrahydrodipicolinate. 2,3,4,5-Tetrahydrodipicolinate + NAD+ + H2O <=> (2S,4S)-4-Hydroxy-2,3,4,5-tetrahydrodipicolinate + NADH + H+ (R04198, EC 1.17.1.8). Catalysed by 4-hydroxy-tetrahydrodipicolinate reductase: dapB (ACMVP2_16810). Alternatively: 2,3,4,5-Tetrahydrodipicolinate + NADP+ + H2O <=> (2S,4S)-4-Hydroxy-2,3,4,5-tetrahydrodipicolinate + NADPH + H+ (R04199, EC 1.17.1.8). Catalysed by 4-hydroxy-tetrahydrodipicolinate reductase: dapB.
5) 2,3,4,5-Tetrahydrodipicolinate <=> LL-2,6-Diaminoheptanedioate. Reaction R07613.
6) LL-2,6-Diaminoheptanedioate <=> meso-2,6-Diaminoheptanedioate (R02735, EC 5.1.1.7). Catalysed by diaminopimelate epimerase: dapF (ACMVP2_13680).
7) meso-2,6-Diaminoheptanedioate => L-Lysine. meso-2,6-Diaminoheptanedioate <=> L-Lysine + CO2 (R00451, EC 4.1.1.20). Catalysed by diaminopimelate decarboxylase: lysA (ACMVP2_24685).

Further reactions:
* L-Homoserine <=> L-Aspartate 4-semialdehyde. L-Homoserine + NAD+ <=> L-Aspartate 4-semialdehyde + NADH + H+ (R01773, EC 1.1.1.3). Catalysed by bifunctional aspartokinase / homoserine dehydrogenase 1: thrA.
* L-Homoserine <=> L-Aspartate 4-semialdehyde. L-Homoserine + NADP+ <=> L-Aspartate 4-semialdehyde + NADPH + H+ (R01775, EC 1.1.1.3). Catalysed by bifunctional aspartokinase / homoserine dehydrogenase 1: thrA.

This pathway is Lysine biosynthesis - Imperialibacter sp. tig00000051.
KEGG pathway imp00300
Class: Metabolism > Amino acid metabolism
